One subsystem of EMBL GEMs Sporichthya polymorpha DSM 43042, a genome-scale metabolic model of Sporichthya polymorpha DSM 43042: 10 reactions and 14 genes.
The model file names no subsystems; reactions are grouped by the subsystem or pathway that their identifiers have in BiGG, VMH, KEGG or MetaCyc, so a group may be only a fragment of its pathway.

1. Acetate kinase, EC 2.7.2.15
   Acetate + ATP <=> Acetyl phosphate + ADP  (cytosol)
   Genes: WP_019875314.1

2. Phosphotransacetylase, EC 2.3.1.8
   Acetyl-CoA + Phosphate <=> Acetyl phosphate + CoA  (cytosol)
   Genes: WP_019877534.1

3. Acetyl-CoA synthetase, EC 6.2.1.1
   Acetate + ATP + CoA => Acetyl-CoA + AMP + Diphosphate  (cytosol)
   Genes: WP_019873578.1 or WP_019873959.1 or WP_019875788.1 or WP_019877143.1

4. Acetaldehyde dehydrogenase (acetylating), EC 1.2.1.10
   Acetaldehyde + CoA + NAD+ <=> Acetyl-CoA + H+ + NADH  (cytosol)
   Genes: WP_028984485.1

5. Alcohol dehydrogenase (ethanol), EC 1.1.1.71
   Ethanol + NAD+ <=> Acetaldehyde + H+ + NADH  (cytosol)
   Genes: WP_019873560.1 or WP_028984847.1

6. Aldose reductase (acetol)
   Acetol + H+ + NADPH => (S)-Propane-1,2-diol + NADP+  (cytosol)

7. D-Lactaldehyde NAD+ oxidoreductase (glutathione-formylating)
   Reduced glutathione + D-Lactaldehyde + NAD+ <=> H+ + (R)-S-Lactoylglutathione + NADH  (cytosol)
   Genes: WP_019873808.1 or WP_028984847.1

8. L LACD
   L-Lactate + 2 Ferricytochrome c => Pyruvate + 2 Ferrocytochrome c C42H53FeN8O6S2  (cytosol)
   Genes: WP_019873541.1

9. Pyruvate flavodoxin oxidoreductase, EC 1.2.7.-, 1.2.7.1
   CoA + H+ + Pyruvate + Flavodoxin (oxidized) - obsolete => Acetyl-CoA + CO2 + Flavodoxin (reduced) - obsolete  (cytosol)
   Genes: WP_019874211.1 and WP_028984541.1

10. Pyruvate decarboxylase, EC 4.1.1.1
   H+ + Pyruvate => Acetaldehyde + CO2  (cytosol)
   Genes: WP_019873995.1

Subsystem: Pyruvate metabolism